Organism: Physcomitrium patens
Source: MapMan bin assignment (PLAZA 5.0)

Genes assigned to this bin (2):
- Pp3c26_2720
- Pp3c4_23000

MapMan bin: Solute transport > porins > outer membrane porin (OEP40)
Identifier: 24.4.6
Parent bin: Solute transport > porins
